Gluconeogenesis in Luteimonas cucumeris

Class: Carbohydrate biosynthesis. Proteins placed by automatic annotation (unreviewed entries).

Member: phosphoenolpyruvate carboxykinase (GTP) (EC 4.1.1.32). Genes: pckG (IP90_00587, A0A562LFC9)
  oxaloacetate + GTP = phosphoenolpyruvate + GDP + CO2 [RHEA:10388]
Member: pyruvate, water dikinase (EC 2.7.9.2). Genes: IP90_01672 (A0A562L8Q4)
  pyruvate + ATP + H2O = phosphoenolpyruvate + AMP + phosphate + 2 H(+) [RHEA:11364]
Member: glucose-6-phosphate isomerase (EC 5.3.1.9). Genes: pgi (IP90_00877, A0A562LAP3)
  alpha-D-glucose 6-phosphate = beta-D-fructose 6-phosphate [RHEA:11816]
Member: triose-phosphate isomerase (EC 5.3.1.1). Genes: tpiA (IP90_00832, A0A562LAK7)
  D-glyceraldehyde 3-phosphate = dihydroxyacetone phosphate [RHEA:18585]
